Membrane bioenergetics in Deinococcus gobiensis I 0
Subsystem of EMBL GEMs Deinococcus gobiensis I 0, a genome-scale metabolic model of Deinococcus gobiensis I 0. It holds 3 reactions and 4 genes.
The model file names no subsystems; reactions are grouped by the subsystem or pathway that their identifiers have in BiGG, VMH, KEGG or MetaCyc, so a group may be only a fragment of its pathway.

- FMN + H+ + NADPH -> NADP+ + Flavin mononucleotide reduced in the cytosol. FMN reductase  NADPH dependent, encoded by WP_043803455.1.
- 2 H+ [cytosol] + 0.5 O2 [cytosol] + Menaquinol 7 [cytosol] -> H2O [cytosol] + 2 H+ [extracellular space] + Menaquinone 7 [cytosol]. Menaquinol oxidase  71 protons, encoded by WP_014695592.1 and WP_050920952.1.
- H+ + NADH + Menaquinone 7 -> NAD+ + Menaquinol 7 in the cytosol. NADH dehydrogenase  Menaquinone 7  no proton, encoded by WP_014685940.1.

Genes: WP_014695592.1, WP_050920952.1, WP_043803455.1, WP_014685940.1